aliphatic glucosinolate biosynthesis, side chain elongation cycle in Chordaria linearis
Subsystem of 16bestgem Chordaria linearis, a genome-scale metabolic model of Chordaria linearis. It holds 5 reactions.

- 3-carboxy-10-(methylsulfanyl)-2-oxodecanoate + H+ → 10-(methylsulfanyl)-2-oxodecanoate + CO2 in the cytosol. RXN-18201, no gene assigned.
- 3-carboxy-9-(methylsulfanyl)-2-oxononanoate + H+ → CO2 + 9-(methylsulfanyl)-2-oxononanoate in the cytosol. RXN-18203, no gene assigned.
- 3-carboxy-8-(methylsulfanyl)-2-oxooctanoate + H+ → 8-(methylsulfanyl)-2-oxooctanoate + CO2 in the cytosol. RXN-18205, no gene assigned.
- 3-carboxy-7-(methylsulfanyl)-2-oxoheptanoate + H+ → 7-(methylsulfanyl)-2-oxoheptanoate + CO2 in the cytosol. RXN-18207, no gene assigned.
- 3-carboxy-6-(methylsulfanyl)-2-oxohexanoate + H+ → 6-(methylsulfanyl)-2-oxohexanoate + CO2 in the cytosol. RXN-18209, no gene assigned.